Pathway: Glyoxylate and dicarboxylate metabolism - Tsukamurella paurometabola
KEGG pathway tpr00630
Organism: Tsukamurella paurometabola (Prokaryotes > Bacteria > Actinomycetota > Tsukamurella)
Projected from a reference pathway through KEGG orthologs, so not all of it need apply to this organism.
Class: Metabolism > Carbohydrate metabolism

[Propanoyl-CoA metabolism, propanoyl-CoA => succinyl-CoA (module M00741, complete in this genome)]
1) Propanoyl-CoA => (S)-Methylmalonyl-CoA. ATP + Propanoyl-CoA + HCO3- <=> ADP + Orthophosphate + (S)-Methylmalonyl-CoA (R01859, EC 6.4.1.3). Catalysed by acetyl-CoA/propionyl-CoA/long-chain acyl-CoA carboxylase, biotin carboxylase, biotin carboxyl carrier protein: Tpau_1031; propionyl-CoA/long-chain acyl-CoA carboxylase carboxyl transferase subunit: Tpau_1043; acyl-CoA carboxylase epsilon subunit: Tpau_1042.
2) (S)-Methylmalonyl-CoA => (R)-Methylmalonyl-CoA. (R)-Methylmalonyl-CoA <=> (S)-Methylmalonyl-CoA (R02765, EC 5.1.99.1). Catalysed by methylmalonyl-CoA/ethylmalonyl-CoA epimerase: Tpau_1264.
3) (R)-Methylmalonyl-CoA <=> Succinyl-CoA (R00833, EC 5.4.99.2). Catalysed by methylmalonyl-CoA mutase: Tpau_2104, Tpau_2105.

[Glyoxylate cycle (module M00012, partly present)]
1) Acetyl-CoA + Oxaloacetate <=> Citrate. Citrate + CoA <=> Acetyl-CoA + H2O + Oxaloacetate (R00351, EC 2.3.3.1). Catalysed by citrate synthase: Tpau_0848, Tpau_0855, Tpau_1729, Tpau_1730.
2) Citrate <=> cis-Aconitate. Citrate <=> cis-Aconitate + H2O (R01325, EC 4.2.1.3). Catalysed by aconitate hydratase A / 2-methylisocitrate dehydratase: Tpau_2075.
3) cis-Aconitate <=> Isocitrate. Isocitrate <=> cis-Aconitate + H2O (R01900, EC 4.2.1.3). Catalysed by aconitate hydratase A / 2-methylisocitrate dehydratase: Tpau_2075.
4) Isocitrate => Glyoxylate. Isocitrate <=> Succinate + Glyoxylate (R00479, EC 4.1.3.1). Catalysed by isocitrate/methylisocitrate lyase: Tpau_3668.
5) Acetyl-CoA + Glyoxylate <=> (S)-Malate. (S)-Malate + CoA <=> Acetyl-CoA + H2O + Glyoxylate (R00472, EC 2.3.3.9). Catalysed by malate synthase: Tpau_2328.
6) (S)-Malate <=> Oxaloacetate. Reaction R00342. No gene is listed for this step.

[Further reactions]
  Acetyl-CoA => Acetoacetyl-CoA. 2 Acetyl-CoA <=> CoA + Acetoacetyl-CoA (R00238, EC 2.3.1.9). Catalysed by acetyl-CoA C-acetyltransferase: Tpau_0341, Tpau_0428, Tpau_1265, Tpau_3820, Tpau_4182.
  (2S)-Ethylmalonyl-CoA <=> (2R)-Ethylmalonyl-CoA (R09979, EC 5.1.99.1). Catalysed by methylmalonyl-CoA/ethylmalonyl-CoA epimerase: Tpau_1264.
  2-Phosphoglycolate => Glycolate. 2-Phosphoglycolate + H2O <=> Glycolate + Orthophosphate (R01334, EC 3.1.3.18). Catalysed by phosphoglycolate phosphatase: Tpau_2442.
  Glycolate + Oxygen <=> Glyoxylate + Hydrogen peroxide (R00475, EC 1.1.3.15). Catalysed by glycolate dehydrogenase FAD-linked subunit: Tpau_0177.
  Hydrogen peroxide => Oxygen. 2 Hydrogen peroxide <=> Oxygen + 2 H2O (R00009, EC 1.11.1.6). Catalysed by catalase: Tpau_0449.
  Glyoxylate + L-Glutamate => 2-Oxoglutarate + Glycine. Glycine + 2-Oxoglutarate <=> Glyoxylate + L-Glutamate (R00372, EC 2.6.1.-). Catalysed by 2-aminoadipate transaminase: Tpau_0992.
  Glyoxylate => Glycine. L-Alanine + Glyoxylate <=> Pyruvate + Glycine (R00369, EC 2.6.1.-). Catalysed by 2-aminoadipate transaminase: Tpau_0992.
  Glycine => L-Serine. 5,10-Methylenetetrahydrofolate + Glycine + H2O <=> Tetrahydrofolate + L-Serine (R00945, EC 2.1.2.1). Catalysed by glycine hydroxymethyltransferase: Tpau_3130.
  Glycine => Ammonia. Glycine + Tetrahydrofolate + NAD+ <=> 5,10-Methylenetetrahydrofolate + Ammonia + CO2 + NADH + H+ (R01221, EC 1.4.1.27). Catalysed by glycine cleavage system P protein (glycine dehydrogenase): Tpau_2334; dihydrolipoyl dehydrogenase: Tpau_3674; glycine cleavage system T protein (aminomethyltransferase): Tpau_1523; glycine cleavage system H protein: Tpau_2340.
  Formate <=> CO2. Formate + NAD+ <=> H+ + CO2 + NADH (R00519, EC 1.17.1.9). Catalysed by formate dehydrogenase: Tpau_3198.
  2-Oxoglutarate + Glyoxylate => 2-Hydroxy-3-oxoadipate. 2-Hydroxy-3-oxoadipate + CO2 <=> 2-Oxoglutarate + Glyoxylate (R00474, EC 2.2.1.5). Catalysed by multifunctional 2-oxoglutarate metabolism enzyme: Tpau_1211.
  Glycolate => Glyoxylate. Glycolate + Acceptor <=> Glyoxylate + Reduced acceptor (R00476, EC 1.1.99.14). Catalysed by glycolate dehydrogenase FAD-linked subunit: Tpau_0177.
  L-Glutamate => L-Glutamine. ATP + L-Glutamate + Ammonia <=> ADP + Orthophosphate + L-Glutamine (R00253, EC 6.3.1.2). Catalysed by glutamine synthetase: Tpau_1497, Tpau_1510, Tpau_2888.
  D-Glycerate => 2-Phospho-D-glycerate. D-Glycerate + ATP <=> 2-Phospho-D-glycerate + ADP (R08572, EC 2.7.1.165). Catalysed by glycerate 2-kinase: Tpau_1529.
  Acetate => Acetyl-CoA. ATP + Acetate + CoA <=> AMP + Diphosphate + Acetyl-CoA (R00235, EC 6.2.1.1). Catalysed by acetyl-CoA synthetase: Tpau_3071, Tpau_3916.
  4-Hydroxy-2-oxoglutarate <=> Pyruvate + Glyoxylate (R00470, EC 4.1.3.42). Catalysed by 2-dehydro-3-deoxyphosphogluconate aldolase / (4S)-4-hydroxy-2-oxoglutarate aldolase: Tpau_3005, Tpau_4209.
  N-Formylderivatives => Formate. Formamide + H2O <=> Formate + Ammonia (R00524, EC 3.5.1.49). Catalysed by formamidase: Tpau_1721.
  N-Formylderivatives => Formate. 10-Formyltetrahydrofolate + H2O <=> Formate + Tetrahydrofolate (R00944, EC 3.5.1.10). Catalysed by formyltetrahydrofolate deformylase: Tpau_3654.

[Modules complete in this genome]
  Propanoyl-CoA metabolism, propanoyl-CoA => succinyl-CoA (M00741)
  Glycine cleavage system (M00621)
